# Bcas1
Organism: Rattus norvegicus (translated from human by orthology)
Evidence: text mining, prediction, high-throughput screens or automatic expansion of pathway diagrams; not curated as such by hand
Identifier: A0A0G2K079

Text-mined or predicted regulation:
1. A6JJR8 acts on Bcas1 [NetworKIN; PMID 17570479]
2. Rps6ka3 acts on Bcas1 [NetworKIN; PMID 17570479]
3. Foxa1 regulates transcription of Bcas1 [ARACNe-GTEx, ENCODE-proximal, PAZAR, DoRothEA confidence D; PMID 21572391]
4. Ncoa2 induces transcription of Bcas1 [ExTRI, ReMap, DoRothEA confidence D; PMID 23936147]
5. Transcription factors without a cited paper, each regulates transcription of Bcas1: A0A0G2JXN7, A6J8V5, A6JIQ4, Batf, Bcl11a, Chd2, Ebf1, Ep300, Mef2a, Mef2c, Nfkb1, Pax5, Rad21, Rxra, Smc3, Sp1, Spi1, Tbp, Tcf12, Usf2, Yy1 [ENCODE-distal]; A0A8I5ZMQ8 [ENCODE-proximal, PAZAR, DoRothEA confidence D]; A0A8I6APA0, A6HB98, A6JCE7, A6JXS1, Esrra, Etv6, Hhex, Ncoa3, Nr5a2, Pgr, Sox10, Tead4, Tfap2a [ReMap, DoRothEA confidence D]; A6IHU9, Hnf4a [ARACNe-GTEx, PAZAR, DoRothEA confidence D]; A6K7B1, Myc [ENCODE-proximal]; Egr1 [ENCODE-distal, PAZAR, DoRothEA confidence D]; Ets1, Fos, Gata2, Gata3, Mitf, Tal1 [PAZAR, DoRothEA confidence D]; Tfap2c [PAZAR, ReMap, DoRothEA confidence B]